Carbon fixation in photosynthetic organisms - Paenarthrobacter nicotinovorans
KEGG pathway pnv00710
Organism: Paenarthrobacter nicotinovorans (Prokaryotes > Bacteria > Actinomycetota > Paenarthrobacter)
Derived from the reference map by orthology, which does not show that the pathway is active here.
Only part of this genome's gene assignments is listed here.
Class: Metabolism > Energy metabolism

Reactions:
- 3-Phospho-D-glycerate => 3-Phospho-D-glyceroyl phosphate. ATP + 3-Phospho-D-glycerate <=> ADP + 3-Phospho-D-glyceroyl phosphate (R01512, EC 2.7.2.3). Catalysed by phosphoglycerate kinase: JMY29_09860.
- D-Glyceraldehyde 3-phosphate <=> Glycerone phosphate (R01015, EC 5.3.1.1). Catalysed by triosephosphate isomerase (TIM): tpiA (JMY29_09865).
- D-Fructose 1,6-bisphosphate => D-Fructose 6-phosphate. D-Fructose 1,6-bisphosphate + H2O <=> D-Fructose 6-phosphate + Orthophosphate (R00762, EC 3.1.3.11). Catalysed by fructose-1,6-bisphosphatase II: glpX (JMY29_06195).
- D-Erythrose 4-phosphate + D-Fructose 6-phosphate => Sedoheptulose 7-phosphate + D-Glyceraldehyde 3-phosphate. Sedoheptulose 7-phosphate + D-Glyceraldehyde 3-phosphate <=> D-Erythrose 4-phosphate + D-Fructose 6-phosphate (R08575, EC 2.2.1.2). Catalysed by transaldolase: tal (JMY29_09900).
- D-Ribose 5-phosphate <=> D-Ribulose 5-phosphate (R01056, EC 5.3.1.6). Catalysed by ribose 5-phosphate isomerase B: JMY29_19765.
- D-Xylulose 5-phosphate => D-Ribulose 5-phosphate. D-Ribulose 5-phosphate <=> D-Xylulose 5-phosphate (R01529, EC 5.1.3.1). Catalysed by ribulose-phosphate 3-epimerase: rpe (JMY29_08655).
- Phosphoenolpyruvate => Oxaloacetate. Orthophosphate + Oxaloacetate <=> H2O + Phosphoenolpyruvate + CO2 (R00345, EC 4.1.1.31). Catalysed by phosphoenolpyruvate carboxylase: ppc (JMY29_03395).
